Organism: Desulfofundulus thermobenzoicus. Proteins placed by automatic annotation (unreviewed entries).

Other members. Genes: GFC01_16965 (A0A6N7IUW9)

Pathway: glycosylphosphatidylinositol-anchor biosynthesis (glycolipid biosynthesis) in Desulfofundulus thermobenzoicus.
